One subsystem of AGORA2 Raoultella planticola ATCC 33531, a genome-scale metabolic model of Raoultella planticola ATCC 33531, version 2.01: 16 reactions and 37 genes.

1. 3, 4-Dihydroxyphenylethyleneglycol:NAD+ Oxidoreductase, EC 1.1.1.1
   3,4-Dihydroxymandelaldehyde + H+ + NADH <=> 3,4-Dihydroxyphenylethyleneglycol + NAD+  (cytosol)
   Genes: g.242501.CDS.3334 or g.242501.CDS.3085 or g.242501.CDS.3575 or g.242501.CDS.242 or g.242501.CDS.934 or g.242501.CDS.3181 or g.242501.CDS.1172
   Rhea 31150; KEGG R04880; MetaNetX MNXR94833

2. 3-Hydroxy-L-Tyrosine Carboxy-Lyase, EC 4.1.1.28
   L-dopa + H+ => CO2 + Dopamine  (cytosol)
   Genes: g.242501.CDS.99
   MetaNetX MNXR94896

3. 3-Hydroxyphenylacetate,NADH:oxygen oxidoreductase (3-hydroxylating), EC 1.14.13.3
   3-Hydroxyphenylacetate + H+ + NADH + O2 => (3,4-dihydroxyphenyl)acetate + H2O + NAD+  (cytosol)
   Genes: g.242501.CDS.700
   MetaNetX MNXR15304

4. 3,4-dihydroxyphenylacetate 2,3-dioxygenase, EC 1.13.11.15
   (3,4-dihydroxyphenyl)acetate + O2 => 5-Carboxymethyl-2-hydroxymuconate semialdehyde + H+  (cytosol)
   Genes: (g.242501.CDS.3021 or g.242501.CDS.122) or (g.242501.CDS.3021 or g.242501.CDS.122)
   MetaNetX MNXR56777

5. 4 carboxy 2 hydroxymuconate 6 semialdehyde dehydrogenase, EC 1.1.1.312
   5-Carboxymethyl-2-hydroxymuconate semialdehyde + H2O + NAD+ => 5-Carboxymethyl-2-hydroxymuconate + 2 H+ + NADH  (cytosol)
   Genes: g.242501.CDS.727
   MetaNetX MNXR56603

6. 5 carboxymethyl 2 hydroxymuconate delta isomerase, EC 5.3.3.10
   5-Carboxymethyl-2-hydroxymuconate <=> 5-Carboxy-2-oxohept-3-enedioate  (cytosol)
   Genes: g.242501.CDS.661
   MetaNetX MNXR81415

7. 5 carboxy 2 oxohept 3 enedioate decarboxylation, EC 4.1.1.68
   5-Carboxy-2-oxohept-3-enedioate + H+ => 2-Hydroxyhepta-2-4-dienedioate + CO2  (cytosol)
   Genes: g.242501.CDS.81 or g.242501.CDS.186 or g.242501.CDS.3509
   MetaNetX MNXR85217

8. 2-hydroxyhepta-2,4-diene-1,7-dioate isomerase, EC 4.1.1.68
   2-Hydroxyhepta-2-4-dienedioate <=> 2-Oxohept-3-ene-1,7-dioate  (cytosol)
   Genes: g.242501.CDS.3509 or g.242501.CDS.186 or g.242501.CDS.81
   MetaNetX MNXR85184

9. 2-oxo-hept-3-ene-1,7-dioate hydratase, EC 4.2.1.-
   2-Oxohept-3-ene-1,7-dioate + H2O => 2,4-Dihydroxyhept-2-enedioate  (cytosol)
   Genes: g.242501.CDS.824
   MetaNetX MNXR83522

10. 4-hydroxyphenylacetate,nadh[c]:oxygen oxidoreductase (3-hydroxylating), EC 1.14.13.3
   4-hydroxyphenylacetate + H+ + NADH + O2 => (3,4-dihydroxyphenyl)acetate + H2O + NAD+  (cytosol)
   Genes: g.242501.CDS.700
   MetaNetX MNXR72011

11. prephenate dehydrogenase, EC 1.3.1.12
   NAD+ + Prephenate => 3-(4-hydroxyphenyl)pyruvate + CO2 + NADH  (cytosol)
   Genes: g.242501.CDS.2453
   MetaNetX MNXR4402

12. 4-Hydroxyphenylpyruvate:Oxygen Oxidoreductase, EC 1.13.11.27
   3-(4-hydroxyphenyl)pyruvate + O2 => CO2 + homogentisate  (cytosol)
   Genes: (g.242501.CDS.3373 or g.242501.CDS.3310) or (g.242501.CDS.3310 or g.242501.CDS.3373)
   Rhea 16192; KEGG R02521; MetaNetX MNXR94843

13. Tyrosine Transaminase, EC 2.6.1.1, 2.6.1.5, 2.6.1.57, 2.6.1.9
   2-Oxoglutarate + L-tyrosine <=> 3-(4-hydroxyphenyl)pyruvate + L-glutamate  (cytosol)
   Genes: (g.242501.CDS.3186 or g.242501.CDS.2753 or g.242501.CDS.3516 or g.242501.CDS.3337 or g.242501.CDS.320 or g.242501.CDS.4781 or g.242501.CDS.4520 or g.242501.CDS.5273 or g.242501.CDS.5107 or g.242501.CDS.4229 or g.242501.CDS.2636 or g.242501.CDS.3676 or g.242501.CDS.2399 or g.242501.CDS.1662) or g.242501.CDS.170 or (g.242501.CDS.2057 and unknown gene)
   KEGG R00734; MetaNetX MNXR105000

14. PrephenateNADP+ oxidoreductase(decarboxylating), EC 1.3.1.13
   NADP+ + Prephenate => 3-(4-hydroxyphenyl)pyruvate + CO2 + NADPH  (cytosol)
   Genes: g.242501.CDS.2453
   MetaNetX MNXR4403

15. L-Tyrosine Carboxy-Lyase, EC 4.1.1.25, 4.1.1.28
   H+ + L-tyrosine => CO2 + Tyramine  (cytosol)
   Genes: g.242501.CDS.99
   KEGG R00736; MetaNetX MNXR104990

16. Tyramine:Oxygen Oxidoreductase (Deaminating) (Flavin-Containing) (Cytosol), EC 1.4.3.21, 1.4.3.4, 1.4.9.2, 1.4.99.4
   H2O + O2 + Tyramine => (4-hydroxyphenyl)acetaldehyde + Hydrogen peroxide + Ammonium  (cytosol)
   Genes: g.242501.CDS.3315
   KEGG R02382; MetaNetX MNXR104996

Subsystem: Tyrosine metabolism